Organism: Digitaria exilis
Source: MapMan bin assignment (PLAZA 5.0)

Geranylgeranyltransferase (RGT) complex (12):
Dexi2A01G0028760, Dexi2B01G0027580, Dexi4A01G0020800, Dexi4B01G0020210, Dexi5A01G0012330, Dexi5B01G0012650, Dexi6A01G0018130, Dexi6B01G0016760, Dexi9A01G0025620, Dexi9A01G0025710, Dexi9A01G0025960, Dexi9B01G0039620

GDP-dissociation inhibitor (7):
Dexi9B01G0030470, Dexi2A01G0009470, Dexi9A01G0031630, Dexi3A01G0023710, Dexi3B01G0024420, Dexi3A01G0023700, Dexi3B01G0024430

Displacement factor (GDF) activities (18):
Dexi5A01G0003120, Dexi3A01G0021160, Dexi3A01G0000400, Dexi8A01G0000410, Dexi9A01G0009300, Dexi8B01G0000420, Dexi4A01G0022010, Dexi3A01G0013960, Dexi3A01G0022030, Dexi4B01G0021220, Dexi9B01G0004850, Dexi3B01G0014220, Dexi5B01G0003140, Dexi9A01G0005100, Dexi3B01G0000450, Dexi9B01G0008920, Dexi3B01G0022730, Dexi3B01G0021740

MapMan bin: Vesicle trafficking > post-Golgi trafficking > vesicle tethering > RAB-GTPase membrane association
Identifier: 22.3.4.4
Parent bin: Vesicle trafficking > post-Golgi trafficking > vesicle tethering
Child terms with annotated genes: Vesicle trafficking > post-Golgi trafficking > vesicle tethering > RAB-GTPase membrane association > RAB-GTPase geranylgeranyltransferase (RGT) complex (12); Vesicle trafficking > post-Golgi trafficking > vesicle tethering > RAB-GTPase membrane association > RAB-GTPase GDP-dissociation inhibitor (RAB-GDI) (7); Vesicle trafficking > post-Golgi trafficking > vesicle tethering > RAB-GTPase membrane association > RAB-GDI displacement factor (GDF) activities (18)
